A KEGG organism pathway
Organism: Spirosoma sp. KCTC 42546 (Prokaryotes > Bacteria > Bacteroidota > Spirosoma)
Derived from the reference map by orthology, which does not show that the pathway is active here.
Only part of this genome's gene assignments is listed here.

Reactions:
* dTDP-glucose => dTDP-4-oxo-6-deoxy-D-glucose. dTDP-glucose <=> dTDP-4-oxo-6-deoxy-D-glucose + H2O (R06513, EC 4.2.1.46). Catalysed by dTDP-glucose 4,6-dehydratase: rfbB (EXU85_02150), EXU85_27830.
* (S)-4-Hydroxymandelate => 4-Hydroxyphenylglyoxylate. (S)-4-Hydroxymandelate + Oxygen <=> 4-Hydroxyphenylglyoxylate + Hydrogen peroxide (R06633, EC 1.1.3.46). Catalysed by 4-hydroxymandelate oxidase: EXU85_15990.

Name of this pathway: Biosynthesis of vancomycin group antibiotics - Spirosoma sp. KCTC 42546
KEGG pathway spik01055
Class: Metabolism > Metabolism of terpenoids and polyketides
